UMP biosynthesis via salvage pathway in Lactobacillus delbrueckii subsp. bulgaricus ATCC 11842 = JCM 1002

Class: Pyrimidine metabolism. Proteins placed by automatic annotation (unreviewed entries).

Sub-pathway: UMP from uridine
Step 1 of 1: uridine/cytidine kinase (EC 2.7.1.48). Genes: udk1 (Ldb0516, Q1GBC1), udk2 (Ldb0515, Q1GBC2)
  cytidine + ATP = CMP + ADP + H(+) [RHEA:24674]
  uridine + ATP = UMP + ADP + H(+) [RHEA:16825]
